D-Amino acid metabolism - Sulfurimonas xiamenensis
KEGG pathway suln00470
Organism: Sulfurimonas xiamenensis (Prokaryotes > Bacteria > Campylobacterota > Sulfurimonas)
Derived from the reference map by orthology, which does not show that the pathway is active here.
Class: Metabolism > Metabolism of other amino acids

[Reactions]
- L-Alanine <=> D-Alanine (R00401, EC 5.1.1.1). Catalysed by alanine racemase: FJR47_01555.
- D-Alanine => D-Alanyl-D-alanine. ATP + 2 D-Alanine <=> ADP + Orthophosphate + D-Alanyl-D-alanine (R01150, EC 6.3.2.4). Catalysed by D-alanine-D-alanine ligase: FJR47_04485.
- D-Glutamine => D-Glutamate. D-Glutamine + H2O <=> D-Glutamate + Ammonia (R01579, EC 3.5.1.2). Catalysed by phosphoribosylformylglycinamidine synthase subunit PurQ / glutaminase: purQ (FJR47_02075).
- D-Glutamate => UDP-N-acetylmuramoyl-L-alanyl-D-glutamate. ATP + UDP-N-acetylmuramoyl-L-alanine + D-Glutamate <=> ADP + Orthophosphate + UDP-N-acetylmuramoyl-L-alanyl-D-glutamate (R02783, EC 6.3.2.9). Catalysed by UDP-N-acetylmuramoylalanine--D-glutamate ligase: FJR47_07400.
- N-Acetyl-D-glutamate <=> N-Acetyl-L-glutamate (R13097, EC 5.1.1.25). Catalysed by L-Ala-D/L-Glu epimerase / N-acetyl-D-glutamate racemase: FJR47_08175.
- L-Glutamate <=> D-Glutamate (R00260, EC 5.1.1.3). Catalysed by glutamate racemase: FJR47_07195.
- LL-2,6-Diaminoheptanedioate <=> meso-2,6-Diaminoheptanedioate (R02735, EC 5.1.1.7). Catalysed by diaminopimelate epimerase: FJR47_09380.
- meso-2,6-Diaminoheptanedioate => L-Lysine. meso-2,6-Diaminoheptanedioate <=> L-Lysine + CO2 (R00451, EC 4.1.1.20). Catalysed by diaminopimelate decarboxylase: lysA (FJR47_01990).

[Compounds on the reference map, across all species]
Pyruvate; L-Glutamate; 2-Oxoglutarate; Oxaloacetate; Glycine; L-Alanine; L-Lysine; L-Aspartate; L-Arginine; L-Glutamine; L-Serine; L-Methionine; L-Ornithine; L-Phenylalanine; Acetaldehyde; L-Cysteine; D-Alanine; Putrescine; L-Histidine; L-Proline; Phenylpyruvate; L-Threonine; D-Glutamate; D-Aspartate; 5-Aminopentanoate; 2,5-Dioxopentanoate; D-Ornithine; N-Acetyl-L-glutamate; LL-2,6-Diaminoheptanedioate; meso-2,6-Diaminoheptanedioate; UDP-N-acetylmuramoyl-L-alanyl-D-glutamate; D-Lysine; D-Serine; D-Proline; D-Arginine; D-Cysteine; D-Glutamine; D-Threonine; D-Methionine; D-Alanyl-D-alanine; 5-Amino-2-oxopentanoic acid; Hydroxyproline; 4-Methylthio-2-oxobutanoic acid; Bacitracin; Cadaverine; D-Lombricine; 5-Oxo-D-proline; D-Phenylalanine; N-Phospho-D-lombricine; 6-Amino-2-oxohexanoate; 2-Amino-4-oxopentanoic acid; cis-4-Hydroxy-D-proline; 1-Pyrroline-2-carboxylate; 5-Guanidino-2-oxopentanoate; 5-D-Glutamyl-D-glutamyl-peptide; (2R,4S)-2,4-Diaminopentanoate; O-D-Alanyl-poly(ribitol phosphate); 1-Pyrroline-4-hydroxy-2-carboxylate; D-Alanyl-alanyl-poly(glycerolphosphate); (2R,5S)-2,5-Diaminohexanoate; N-Acetyl-D-phenylalanine; 2-Amino-5-oxohexanoate; Linatine; 2-Oxo-4-hydroxy-5-aminovalerate; Pyrrole-2-carboxylate; D-Histidine; Staphylopine; (2S)-2-Amino-4-{[(1R)-1-carboxy-2-(1H-imidazol-4-yl)ethyl]amino}butanoate; N-Acetyl-D-glutamate

[Related pathways]
- Glycolysis / Gluconeogenesis; Citrate cycle (TCA cycle); Alanine, aspartate and glutamate metabolism; Glycine, serine and threonine metabolism; Cysteine and methionine metabolism; Lysine biosynthesis; Arginine and proline metabolism; Histidine metabolism; Phenylalanine metabolism; Peptidoglycan biosynthesis; Pyruvate metabolism
